MapMan bin: Coenzyme metabolism > iron-sulfur cluster assembly machinery > cytosolic CIA system
Species: Asparagus officinalis
Database: MapMan bin assignment (PLAZA 5.0)
Identifier: 7.11.3
Parent bin: Coenzyme metabolism > iron-sulfur cluster assembly machinery
Child terms with annotated genes: Coenzyme metabolism > iron-sulfur cluster assembly machinery > cytosolic CIA system > assembly phase (5); Coenzyme metabolism > iron-sulfur cluster assembly machinery > cytosolic CIA system > transfer phase (5)

Coenzyme metabolism > iron-sulfur cluster assembly machinery > cytosolic CIA system > assembly phase (5):
evm.TU.AsparagusV1_01.3436.V1.1 evm.TU.AsparagusV1_01.688.V1.1 evm.TU.AsparagusV1_01.990.V1.1 evm.TU.AsparagusV1_05.2566.V1.1 evm.TU.AsparagusV1_07.2409.V1.1

Coenzyme metabolism > iron-sulfur cluster assembly machinery > cytosolic CIA system > transfer phase (5):
- evm.TU.AsparagusV1_04.642.V1.1
- evm.TU.AsparagusV1_07.3150.V1.1
- evm.TU.AsparagusV1_07.384.V1.1
- evm.TU.AsparagusV1_05.2655.V1.1
- evm.TU.AsparagusV1_05.1699.V1.1
